Organism: Bradyrhizobium pachyrhizi. Proteins placed by automatic annotation (unreviewed entries).

Member: aldose 1-epimerase (EC 5.1.3.3). Genes: GPL21_01375 (A0A844SDY8)
  alpha-D-glucose = beta-D-glucose [RHEA:10264]

Pathway: hexose metabolism (carbohydrate metabolism) in Bradyrhizobium pachyrhizi.
